UDP-N-acetyl-alpha-D-glucosamine biosynthesis in Ureibacillus massiliensis 4400831 = CIP 108448 = CCUG 49529

Class: Nucleotide-sugar biosynthesis. Proteins placed by automatic annotation (unreviewed entries).

Sub-pathway: UDP-N-acetyl-alpha-D-glucosamine from N-acetyl-alpha-D-glucosamine 1-phosphate
Step 1 of 1: UDP-N-acetylglucosamine diphosphorylase (EC 2.7.7.23); glucosamine-1-phosphate N-acetyltransferase (EC 2.3.1.157). Genes: glmU (CD30_19450, A0A0A3ICU5)
  N-acetyl-alpha-D-glucosamine 1-phosphate + UTP + H(+) = UDP-N-acetyl-alpha-D-glucosamine + diphosphate [RHEA:13509]
  alpha-D-glucosamine 1-phosphate + acetyl-CoA = N-acetyl-alpha-D-glucosamine 1-phosphate + CoA + H(+) [RHEA:13725]
